AMP biosynthesis via de novo pathway in Acromyrmex echinatior

Class: Purine metabolism. Proteins placed by automatic annotation (unreviewed entries).

Sub-pathway: AMP from IMP
Step 1 of 2: adenylosuccinate synthase (EC 6.3.4.4). Genes: G5I_06792 (F4WMJ2)
  IMP + L-aspartate + GTP = N(6)-(1,2-dicarboxyethyl)-AMP + GDP + phosphate + 2 H(+) [RHEA:15753]
Step 2 of 2: adenylosuccinate lyase (EC 4.3.2.2). Genes: G5I_12626 (F4X2U5)
  (2S)-2-[5-amino-1-(5-phospho-beta-D-ribosyl)imidazole-4-carboxamido]succinate = 5-amino-1-(5-phospho-beta-D-ribosyl)imidazole-4-carboxamide + fumarate [RHEA:23920]
  N(6)-(1,2-dicarboxyethyl)-AMP = fumarate + AMP [RHEA:16853]
